# Zswim7
Organism: Mus musculus (translated from human by orthology)
Identifier: Q9CWQ2
Protein name: Zinc finger SWIM domain-containing protein 7

Regulation collected from pathway and interaction resources:
1. Foxp3 (Forkhead box protein P3) regulates transcription of Zswim7 [HTRIdb; PMID 20554955]
2. Binding partners, no direction known: Spidr [HINT, IntAct; PMID 31665741, 33961781]; Swsap1 [BioGRID, HINT, HuRI, IntAct, Lit-BM-17; PMID 25659377, 21965664, 30836272, 31665741, 33961781, 32296183]